Organism: Maritimibacter harenae. Proteins placed by automatic annotation (unreviewed entries).

Sub-pathway: D-alanine from L-alanine
Step 1 of 1: alanine racemase (EC 5.1.1.1). Genes: alr (GQE99_08250, A0A845M1W1)
  L-alanine = D-alanine [RHEA:20249]

Pathway: D-alanine biosynthesis (amino-acid biosynthesis) in Maritimibacter harenae.
